Organism: Homo sapiens

Components:
CACNB3 (Voltage-dependent L-type calcium channel subunit beta-3, UniProt P54284)
CACNB1 (Voltage-dependent L-type calcium channel subunit beta-1, UniProt Q02641)
CACNB2 (Voltage-dependent L-type calcium channel subunit beta-2, UniProt Q08289)
CBARP (Voltage-dependent calcium channel beta subunit-associated regulatory protein, UniProt Q8N350)
RBMXL3 (RNA-binding motif protein, X-linked-like-3, UniProt Q8N7X1)

hu.MAP: huMAP3_09809.1
Evidence: machine learning method evidence used in automatic assertion (ECO:0008004)

Complex: Predicted complex CACNB1-CACNB2-CACNB3-CBARP and others
Complex Portal accession: CPX-19618